One carbon pool by folate - Haemophilus haemolyticus
KEGG pathway hhz00670
Organism: Haemophilus haemolyticus (Prokaryotes > Bacteria > other Gammaproteobacteria > Haemophilus)
Projected from a reference pathway through KEGG orthologs, so not all of it need apply to this organism.
Class: Metabolism > Metabolism of cofactors and vitamins

C1-unit interconversion, prokaryotes (module M00140, partly present):
Step 1: Tetrahydrofolate <=> 5,10-Methylenetetrahydrofolate. 5,10-Methylenetetrahydrofolate + Glycine + H2O <=> Tetrahydrofolate + L-Serine (R00945, EC 2.1.2.1). Catalysed by glycine hydroxymethyltransferase: glyA (NCTC10839_00897).
Step 2: 5,10-Methylenetetrahydrofolate <=> 5,10-Methenyltetrahydrofolate. 5,10-Methylenetetrahydrofolate + NADP+ <=> 5,10-Methenyltetrahydrofolate + NADPH (R01220, EC 1.5.1.5). Catalysed by methylenetetrahydrofolate dehydrogenase (NADP+) / methenyltetrahydrofolate cyclohydrolase: folD (NCTC10839_00637).
Step 3: 5,10-Methenyltetrahydrofolate <=> 10-Formyltetrahydrofolate. 5,10-Methenyltetrahydrofolate + H2O <=> 10-Formyltetrahydrofolate + H+ (R01655, EC 3.5.4.9). Catalysed by methylenetetrahydrofolate dehydrogenase (NADP+) / methenyltetrahydrofolate cyclohydrolase: folD.
Step 4: 10-Formyltetrahydrofolate <=> Tetrahydrofolate. Reaction R00943. No gene is listed for this step.

Further reactions:
L-Methionine => S-Adenosyl-L-methionine. Orthophosphate + Diphosphate + S-Adenosyl-L-methionine <=> ATP + L-Methionine + H2O (R00177, EC 2.5.1.6). Catalysed by S-adenosylmethionine synthetase: metK (NCTC10839_01125).
5-Methyltetrahydrofolate <=> Tetrahydrofolate. 5-Methyltetrahydrofolate + L-Homocysteine <=> Tetrahydrofolate + L-Methionine (R00946, EC 2.1.1.13). Catalysed by 5-methyltetrahydrofolate--homocysteine methyltransferase: metH (NCTC10839_00235).
5,10-Methylenetetrahydrofolate <=> Dihydrofolate. dUMP + 5,10-Methylenetetrahydrofolate <=> Dihydrofolate + dTMP (R02101, EC 2.1.1.45). Catalysed by thymidylate synthase: thyA (NCTC10839_00859).
Dihydrofolate <=> Tetrahydrofolate. Tetrahydrofolate + NAD+ <=> Dihydrofolate + NADH + H+ (R00936, EC 1.5.1.3). Catalysed by dihydrofolate reductase: folA (NCTC10839_00129).
Dihydrofolate <=> Tetrahydrofolate. Tetrahydrofolate + NADP+ <=> Dihydrofolate + NADPH + H+ (R00939, EC 1.5.1.3). Catalysed by dihydrofolate reductase: folA.
5,10-Methylenetetrahydrofolate => 5-Methyltetrahydrofolate. 5-Methyltetrahydrofolate + NAD+ <=> 5,10-Methylenetetrahydrofolate + NADH + H+ (R07168, EC 1.5.1.54). Catalysed by methylenetetrahydrofolate reductase (NADH): metF (NCTC10839_01352).
Folinic acid => 5,10-Methenyltetrahydrofolate. ATP + Folinic acid + H+ <=> ADP + Orthophosphate + 5,10-Methenyltetrahydrofolate (R02301, EC 6.3.3.2). Catalysed by 5-formyltetrahydrofolate cyclo-ligase: NCTC10839_00111.
10-Formyltetrahydrofolate => Tetrahydrofolate. 10-Formyltetrahydrofolate + H2O <=> Formate + Tetrahydrofolate (R00944, EC 3.5.1.10). Catalysed by formyltetrahydrofolate deformylase: purU (NCTC10839_01269).
10-Formyltetrahydrofolate <=> Tetrahydrofolate. 10-Formyltetrahydrofolate + 1-(5'-Phosphoribosyl)-5-amino-4-imidazolecarboxamide <=> Tetrahydrofolate + 1-(5'-Phosphoribosyl)-5-formamido-4-imidazolecarboxamide (R04560, EC 2.1.2.3). Catalysed by phosphoribosylaminoimidazolecarboxamide formyltransferase / IMP cyclohydrolase: purH (NCTC10839_00892).
Folate => Tetrahydrofolate. Tetrahydrofolate + 2 NAD+ <=> Folate + 2 NADH + 2 H+ (R00937, EC 1.5.1.3). Catalysed by dihydrofolate reductase: folA.
Folate => Tetrahydrofolate. Tetrahydrofolate + 2 NADP+ <=> Folate + 2 NADPH + 2 H+ (R00940, EC 1.5.1.3). Catalysed by dihydrofolate reductase: folA.
Folate <=> Dihydrofolate. Dihydrofolate + NAD+ <=> Folate + NADH + H+ (R02235, EC 1.5.1.3). Catalysed by dihydrofolate reductase: folA.
Folate <=> Dihydrofolate. Dihydrofolate + NADP+ <=> Folate + NADPH + H+ (R02236, EC 1.5.1.3). Catalysed by dihydrofolate reductase: folA.

Other genes on the map:
lpdA (NCTC10839_01703): Dihydrolipoyl dehydrogenase [K00382; EC 1.8.1.4]

Modules complete in this genome:
Tetrahydrofolate biosynthesis, GTP => THF (M00126)
